S-adenosyl-L-methionine biosynthesis in Cerasibacillus quisquiliarum

Class: Amino-acid biosynthesis. Proteins placed by automatic annotation (unreviewed entries).

Sub-pathway: S-adenosyl-L-methionine from L-methionine
Step 1 of 1: methionine adenosyltransferase (EC 2.5.1.6). Genes: metK (CQU01_26500, A0A511V5E5)
  L-methionine + ATP + H2O = S-adenosyl-L-methionine + phosphate + diphosphate [RHEA:21080]
